# Solute transport > carrier-mediated transport

Organism: Trochodendron aralioides
Source: MapMan bin assignment (PLAZA 5.0)

Solute transport > carrier-mediated transport > DMT superfamily (165):
TAR068G0007, TAR118G0001, TAR264G0001, TAR292G0001, TAR362G0184, TAR362G0247, TAR362G0591, TAR362G0684, TAR362G1076, TAR362G1240, TAR365G0028, TAR365G0518, TAR365G0537, TAR369G0158, TAR369G0514, TAR369G0632, TAR369G0945, TAR369G1046, TAR371G0041, TAR371G0479, TAR371G0636, TAR371G0825, TAR371G1047, TAR371G1252, TAR374G0621,
TAR374G0660, TAR374G1084, TAR374G1178, TAR374G1722, TAR375G0190, TAR375G0582, TAR375G0639, TAR375G0728, TAR375G0791, TAR375G0937, TAR376G0032, TAR376G0279, TAR376G0380, TAR376G0502, TAR376G0564, TAR376G0934, TAR376G0987, TAR376G1142, TAR376G1176, TAR381G0089, TAR381G0121, TAR381G0281, TAR381G0474, TAR381G0668, TAR381G0742,
TAR381G0808, TAR381G0936, TAR381G1249, TAR381G1518, TAR381G1535, TAR383G0135, TAR383G0403, TAR383G0607, TAR383G0834, TAR463G0003, TAR508G0001, TAR558G0001, TAR622G0003, TAR622G0174, TAR622G1300, TAR623G0002, TAR623G0768, TAR623G0933, TAR623G1162, TAR623G1413, TAR623G1415, TAR623G1591, TAR623G1619, TAR624G0056, TAR624G0870,
TAR624G0887, TAR624G1273, TAR625G0282, TAR625G0412, TAR625G0642, TAR625G0756, TAR625G0937, TAR625G0985, TAR625G1018, TAR625G1063, TAR625G1216, TAR625G1218, TAR625G1255, TAR625G1269, TAR625G1278, TAR625G1370, TAR625G1402, TAR625G1462, TAR625G1549, TAR626G0134, TAR626G0541, TAR626G0782, TAR626G1081, TAR626G1127, TAR626G1472,
TAR626G1521, TAR627G0223, TAR627G0584, TAR628G0272, TAR628G0319, TAR628G0456, TAR628G0498, TAR628G0532, TAR628G0620, TAR628G0716, TAR628G0815, TAR628G0888, TAR628G0956, TAR628G1024, TAR628G1702, TAR629G0306, TAR629G0348, TAR629G0698, TAR629G0949, TAR629G0983, TAR629G1632, TAR629G1641, TAR629G1654, TAR629G1782, TAR629G1842,
TAR629G1890, TAR629G2331, TAR629G2335, TAR629G2349, TAR629G2375, TAR629G2470, TAR629G2907, TAR629G2956, TAR629G2982, TAR629G3011, TAR629G3095, TAR633G0040, TAR633G0110, TAR633G0176, TAR633G0217, TAR633G0589, TAR633G0838, TAR633G1491, TAR633G1520, TAR633G1522, TAR633G1741, TAR633G2195, TAR633G2312, TAR633G2418, TAR633G2606,
TAR633G2721, TAR636G0025, TAR636G0086, TAR636G1106, TAR636G1404, TAR636G1487, TAR636G2353, TAR636G2543, TAR636G2838, TAR636G2985, TAR636G3072, TAR636G3601, TAR640G0003, TAR683G0005, TAR684G0001

Solute transport > carrier-mediated transport > OPT family (29):
TAR374G0090, TAR374G0170, TAR374G0459, TAR374G1086, TAR374G1450, TAR375G0897, TAR376G0089, TAR376G0244, TAR376G0841, TAR381G0986, TAR516G0003, TAR516G0006, TAR622G0140, TAR622G0824, TAR622G1293, TAR622G1390, TAR624G0705, TAR627G0132, TAR627G0829, TAR628G0263, TAR628G1082, TAR629G0244, TAR629G0261, TAR629G1439, TAR629G2428,
TAR629G2605, TAR629G2638, TAR629G2856, TAR629G3308

Solute transport > carrier-mediated transport > ZIP family (17):
TAR371G1204 TAR374G0503 TAR374G1742 TAR622G0189 TAR623G1292 TAR624G0377 TAR624G1161 TAR626G1916 TAR627G0407 TAR629G0591 TAR629G2127 TAR629G2147 TAR633G0642 TAR633G1329 TAR633G1478 TAR636G0443 TAR636G3113

Solute transport > carrier-mediated transport > VIT family (6):
TAR374G0959, TAR376G0617, TAR381G0299, TAR625G0181, TAR628G1584, TAR629G0971

Solute transport > carrier-mediated transport > solute transporter (MTCC) (84):
TAR625G0270, TAR623G1181, TAR633G1303, TAR622G1205, TAR626G1946, TAR628G0205, TAR623G0853, TAR629G2879, TAR636G1779, TAR381G0358, TAR369G0823, TAR371G0437, TAR626G1274, TAR626G1843, TAR633G1720, TAR374G0277, TAR579G0006, TAR622G1074, TAR636G3607, TAR383G0093, TAR633G2433, TAR629G1019, TAR371G0587, TAR636G1374, TAR374G0144,
TAR375G0473, TAR375G0894, TAR636G0113, TAR633G0924, TAR371G0232, TAR625G1338, TAR209G0003, TAR622G0294, TAR636G0291, TAR629G1011, TAR623G0570, TAR636G0900, TAR636G0809, TAR636G3221, TAR365G0643, TAR375G0987, TAR311G0003, TAR622G0139, TAR448G0001, TAR362G0431, TAR623G0521, TAR626G0306, TAR365G0353, TAR636G0885, TAR626G0335,
TAR383G0080, TAR636G1495, TAR369G0942, TAR374G0271, TAR628G0434, TAR623G1285, TAR381G1729, TAR624G0941, TAR623G1538, TAR375G0658, TAR623G0958, TAR381G0772, TAR625G0120, TAR383G0996, TAR636G1530, TAR624G1230, TAR375G1038, TAR636G3636, TAR365G0881, TAR633G0629, TAR636G3093, TAR625G0100, TAR624G0755, TAR629G2677, TAR365G1001,
TAR636G0161, TAR628G0598, TAR626G1060, TAR374G0784, TAR369G0055, TAR636G1538, TAR369G0355, TAR636G0100, TAR369G0926

Solute transport > carrier-mediated transport > maltose transporter (MEX) (2):
TAR375G1012, TAR629G3426

Solute transport > carrier-mediated transport > anion channel / anion:proton antiporter (CLC) (8):
TAR376G0685, TAR381G1272, TAR626G1132, TAR628G0799, TAR629G1205, TAR629G2485, TAR636G1672, TAR636G3515

Solute transport > carrier-mediated transport > nucleoside transporter (ENT) (5):
TAR627G1124, TAR383G0933, TAR626G0324, TAR374G0828, TAR626G1739

Solute transport > carrier-mediated transport > phosphate transporter (PHT2) (5):
TAR374G0119, TAR622G0245, TAR622G1180, TAR626G0863, TAR629G1948

Solute transport > carrier-mediated transport > glycerate:glycolate transporter (PLGG1) (1):
- TAR374G0846

Solute transport > carrier-mediated transport > potassium/sodium cation transporter (HKT) (4):
TAR383G0196 TAR571G0007 TAR383G0272 TAR571G0005

Solute transport > carrier-mediated transport > MFS superfamily (242):
TAR039G0002 TAR362G0035 TAR362G0469 TAR362G0506 TAR362G1013 TAR362G1203 TAR362G1207 TAR362G1295 TAR362G1334 TAR365G0254 TAR365G0465 TAR365G0489 TAR365G0529 TAR365G0735 TAR365G0794 TAR365G0808 TAR365G0820 TAR365G0834 TAR369G0099 TAR369G0563 TAR369G0599 TAR369G0722 TAR369G1082 TAR371G0048 TAR371G0057
TAR371G0122 TAR371G0169 TAR371G0431 TAR371G0489 TAR371G0551 TAR371G0745 TAR371G0930 TAR371G1181 TAR371G1201 TAR374G0205 TAR374G0300 TAR374G0810 TAR374G1042 TAR374G1277 TAR375G0049 TAR375G0080 TAR375G0247 TAR375G0372 TAR375G0458 TAR375G0853 TAR375G0913 TAR375G1015 TAR376G0442 TAR376G0481 TAR376G0487
TAR376G0707 TAR376G0920 TAR376G1179 TAR376G1199 TAR381G0161 TAR381G0224 TAR381G0230 TAR381G0278 TAR381G0429 TAR381G0554 TAR381G0571 TAR381G0683 TAR381G0709 TAR381G0717 TAR381G1026 TAR381G1056 TAR381G1201 TAR381G1227 TAR381G1235 TAR381G1344 TAR381G1449 TAR381G1489 TAR381G1738 TAR383G0362 TAR383G0432
TAR383G0650 TAR383G0706 TAR383G0710 TAR383G0845 TAR383G0872 TAR383G0953 TAR422G0001 TAR481G0004 TAR536G0008 TAR553G0001 TAR622G0272 TAR622G0292 TAR622G0813 TAR622G1003 TAR622G1149 TAR622G1159 TAR622G1218 TAR622G1436 TAR623G0139 TAR623G0265 TAR623G0305 TAR623G0311 TAR623G0349 TAR623G0683 TAR623G0745
TAR623G0748 TAR623G0807 TAR623G0818 TAR623G0929 TAR623G1011 TAR623G1238 TAR623G1402 TAR623G1404 TAR623G1521 TAR623G1599 TAR624G0181 TAR624G0489 TAR624G0874 TAR624G0886 TAR624G1223 TAR624G1277 TAR625G0025 TAR625G0073 TAR625G0149 TAR625G0281 TAR625G0355 TAR625G0402 TAR625G0536 TAR625G0885 TAR625G1481
TAR625G1496 TAR626G0053 TAR626G0106 TAR626G0462 TAR626G0735 TAR626G0986 TAR626G1018 TAR626G1180 TAR626G1777 TAR626G1896 TAR627G0059 TAR627G0176 TAR627G0340 TAR627G0534 TAR627G0543 TAR627G0676 TAR627G0696 TAR627G0752 TAR627G0884 TAR627G0974 TAR628G0184 TAR628G0233 TAR628G0912 TAR628G1188 TAR628G1266
TAR628G1320 TAR628G1345 TAR628G1368 TAR628G1605 TAR629G0095 TAR629G0555 TAR629G0692 TAR629G0705 TAR629G0774 TAR629G0926 TAR629G0964 TAR629G0981 TAR629G0992 TAR629G1070 TAR629G1071 TAR629G1097 TAR629G1315 TAR629G1387 TAR629G1393 TAR629G1534 TAR629G1620 TAR629G1784 TAR629G1812 TAR629G1862 TAR629G2093
TAR629G2240 TAR629G2591 TAR629G2637 TAR629G2648 TAR629G2845 TAR629G2886 TAR629G2893 TAR629G3086 TAR629G3164 TAR629G3269 TAR629G3418 TAR629G3485 TAR633G0156 TAR633G0203 TAR633G0226 TAR633G0357 TAR633G0570 TAR633G0809 TAR633G0860 TAR633G0963 TAR633G1025 TAR633G1658 TAR633G1827 TAR633G1872 TAR633G1916
TAR633G1930 TAR633G1960 TAR633G2033 TAR633G2061 TAR633G2121 TAR633G2133 TAR633G2210 TAR633G2329 TAR633G2437 TAR633G2584 TAR633G2765 TAR636G0146 TAR636G0197 TAR636G0427 TAR636G0523 TAR636G0546 TAR636G0733 TAR636G0855 TAR636G1194 TAR636G1393 TAR636G1655 TAR636G1657 TAR636G1729 TAR636G2147 TAR636G2215
TAR636G2260 TAR636G2446 TAR636G2456 TAR636G2553 TAR636G2691 TAR636G2788 TAR636G2885 TAR636G2903 TAR636G3179 TAR636G3273 TAR636G3284 TAR636G3289 TAR636G3385 TAR636G3456 TAR636G3597 TAR636G3693 TAR694G0001

Solute transport > carrier-mediated transport > manganese/calcium cation transporter (BICAT) (6):
- TAR629G0277
- TAR622G0461
- TAR371G0277
- TAR365G1064
- TAR371G0896
- TAR362G1143

Solute transport > carrier-mediated transport > fatty acid transporter (FAX) (2):
TAR383G0806 TAR627G0539

Solute transport > carrier-mediated transport > MPC pyruvate carrier complex (2):
- TAR624G1264
- TAR626G0973

Solute transport > carrier-mediated transport > plastidial nitrite transporter (NITR2) (1):
- TAR481G0014

Solute transport > carrier-mediated transport > plastidial iron permease (PIC1) (3):
- TAR381G0562
- TAR381G0937
- TAR628G0195

Solute transport > carrier-mediated transport > choline transporter (CHER/CTL1) (3):
- TAR624G0482
- TAR626G0399
- TAR626G1858

Solute transport > carrier-mediated transport > APC superfamily (158):
TAR100G0003 TAR170G0006 TAR362G0196 TAR362G0355 TAR362G0477 TAR362G0546 TAR365G1090 TAR369G0216 TAR369G1032 TAR369G1118 TAR371G1114 TAR374G0193 TAR374G0256 TAR374G0376 TAR374G0589 TAR374G0602 TAR374G0805 TAR374G1094 TAR374G1138 TAR374G1316 TAR374G1488 TAR374G1542 TAR375G0050 TAR375G0618 TAR375G0664
TAR375G0755 TAR375G1103 TAR375G1137 TAR376G0236 TAR376G0316 TAR376G0659 TAR376G0820 TAR376G0913 TAR376G0975 TAR376G1014 TAR381G0062 TAR381G0139 TAR381G0149 TAR381G0183 TAR381G0269 TAR381G0388 TAR381G0499 TAR381G0636 TAR381G0767 TAR381G0889 TAR381G1097 TAR381G1319 TAR381G1433 TAR381G1442 TAR381G1692
TAR383G0042 TAR383G0836 TAR383G0955 TAR536G0018 TAR593G0001 TAR622G0045 TAR622G0205 TAR622G0213 TAR622G0234 TAR622G0627 TAR622G0751 TAR622G0960 TAR622G0974 TAR622G1018 TAR622G1156 TAR622G1182 TAR622G1425 TAR623G0357 TAR623G0469 TAR623G0557 TAR623G0715 TAR623G0779 TAR623G0819 TAR623G1110 TAR623G1168
TAR623G1222 TAR623G1513 TAR623G1660 TAR624G0028 TAR624G0759 TAR624G0832 TAR624G0992 TAR625G0308 TAR625G0508 TAR625G0553 TAR625G0725 TAR625G0809 TAR625G1094 TAR625G1277 TAR625G1367 TAR625G1450 TAR626G0192 TAR626G0362 TAR626G0749 TAR626G0983 TAR626G1023 TAR626G1133 TAR626G1350 TAR626G1495 TAR626G1597
TAR626G1730 TAR626G1758 TAR626G1938 TAR627G0289 TAR627G0337 TAR627G0374 TAR627G0555 TAR627G0669 TAR627G0689 TAR628G0015 TAR628G0097 TAR628G0234 TAR628G0352 TAR628G0420 TAR628G0871 TAR628G0978 TAR628G1396 TAR628G1495 TAR628G1540 TAR628G1583 TAR628G1616 TAR629G0140 TAR629G0379 TAR629G0547 TAR629G0639
TAR629G0714 TAR629G0810 TAR629G1176 TAR629G1208 TAR629G1716 TAR629G2214 TAR629G2439 TAR629G2701 TAR629G2920 TAR629G3261 TAR629G3335 TAR633G0219 TAR633G0353 TAR633G0455 TAR633G1424 TAR633G1482 TAR633G1618 TAR633G1710 TAR633G2007 TAR633G2021 TAR633G2171 TAR633G2423 TAR633G2628 TAR633G2659 TAR633G2762
TAR633G2784 TAR633G2816 TAR633G2825 TAR636G1521 TAR636G1570 TAR636G1926 TAR636G2127 TAR636G3680

Solute transport > carrier-mediated transport > MOP superfamily (61):
- TAR636G1490
- TAR636G2217
- TAR376G0622
- TAR629G3344
- TAR376G0091
- TAR625G0744
- TAR628G0575
- TAR371G0480
- TAR365G0269
- TAR636G3521
- TAR376G1157
- TAR636G3568
- TAR375G0764
- TAR383G0160
- TAR622G1213
- TAR162G0004
- TAR636G2007
- TAR362G1210
- TAR623G0056
- TAR633G0164
- TAR622G1329
- TAR374G0644
- TAR375G0984
- TAR624G0777
- TAR636G1268
- TAR626G1647
- TAR371G1095
- TAR622G0379
- TAR627G1131
- TAR629G0029
- TAR375G0934
- TAR625G0706
- TAR628G0076
- TAR628G1574
- TAR376G1227
- TAR629G3178
- TAR624G0554
- TAR622G0314
- TAR381G1341
- TAR381G0741
- TAR374G0297
- TAR626G1969
- TAR622G1214
- TAR381G1649
- TAR374G1563
- TAR376G0436
- TAR623G1389
- TAR628G1007
- TAR623G0593
- TAR622G0477
- TAR376G0076
- TAR636G1831
- TAR610G0005
- TAR626G1604
- TAR628G1686
- TAR622G1094
- TAR376G1127
- TAR610G0001
- TAR633G1823
- TAR627G1164
- TAR381G0249

Solute transport > carrier-mediated transport > BART superfamily (29):
- TAR329G0001
- TAR329G0002
- TAR362G0258
- TAR362G0974
- TAR369G0515
- TAR371G1193
- TAR375G0451
- TAR376G0715
- TAR376G0915
- TAR481G0006
- TAR481G0012
- TAR622G0253
- TAR622G0310
- TAR622G1088
- TAR623G0868
- TAR623G0931
- TAR623G1543
- TAR623G1701
- TAR625G0148
- TAR625G1174
- TAR626G1507
- TAR628G1147
- TAR628G1382
- TAR629G1004
- TAR629G1459
- TAR629G3271
- TAR629G3373
- TAR633G0120
- TAR636G1615

Solute transport > carrier-mediated transport > TOC superfamily (27):
- TAR376G0087
- TAR371G0413
- TAR375G0683
- TAR622G1024
- TAR636G2441
- TAR629G3398
- TAR628G0794
- TAR628G0612
- TAR627G0174
- TAR365G0587
- TAR381G0120
- TAR371G1080
- TAR636G2417
- TAR626G1365
- TAR383G0316
- TAR381G1383
- TAR362G0582
- TAR629G0111
- TAR626G1250
- TAR633G0393
- TAR624G0380
- TAR625G0629
- TAR624G1371
- TAR374G0288
- TAR362G0322
- TAR362G0232
- TAR365G0264

Solute transport > carrier-mediated transport > IT superfamily (21):
TAR362G0633, TAR365G0200, TAR365G0605, TAR365G0975, TAR371G0011, TAR371G0239, TAR374G0216, TAR376G0033, TAR381G0976, TAR622G0400, TAR622G1044, TAR622G1369, TAR623G1461, TAR625G1295, TAR628G1050, TAR629G1117, TAR629G2409, TAR629G3025, TAR629G3147, TAR633G0802, TAR636G0067

Solute transport > carrier-mediated transport > CPA superfamily (38):
TAR362G0146 TAR362G0834 TAR365G0800 TAR365G0853 TAR365G1081 TAR365G1180 TAR374G0002 TAR374G0484 TAR374G0743 TAR375G0082 TAR375G0768 TAR381G0061 TAR381G1682 TAR454G0002 TAR623G0496 TAR623G0576 TAR623G0644 TAR624G0031 TAR625G0568 TAR625G1280 TAR626G1562 TAR627G0333 TAR627G0953 TAR628G0477 TAR629G0420
TAR629G0432 TAR629G0543 TAR629G0844 TAR629G1764 TAR629G1873 TAR633G0159 TAR633G0762 TAR633G1414 TAR633G1813 TAR633G2318 TAR636G0078 TAR636G1331 TAR636G1805

Solute transport > carrier-mediated transport > CDF superfamily (34):
- TAR362G0089
- TAR362G0334
- TAR365G0150
- TAR365G0282
- TAR371G0356
- TAR375G0297
- TAR375G1066
- TAR584G0002
- TAR623G0573
- TAR623G0675
- TAR623G1103
- TAR623G1427
- TAR624G0063
- TAR624G0211
- TAR624G0433
- TAR625G1093
- TAR626G0032
- TAR626G0308
- TAR627G0257
- TAR627G0451
- TAR627G0653
- TAR627G0688
- TAR627G0727
- TAR629G0670
- TAR629G0737
- TAR629G0910
- TAR633G0149
- TAR633G0586
- TAR633G0602
- TAR633G2821
- TAR636G0054
- TAR636G1003
- TAR636G2303
- TAR636G3607

Identifier: 24.2
Parent bin: Solute transport
Child terms with annotated genes: Solute transport > carrier-mediated transport > DMT superfamily (165); Solute transport > carrier-mediated transport > OPT family (29); Solute transport > carrier-mediated transport > ZIP family (17); Solute transport > carrier-mediated transport > VIT family (6); Solute transport > carrier-mediated transport > solute transporter (MTCC) (84); Solute transport > carrier-mediated transport > maltose transporter (MEX) (2); Solute transport > carrier-mediated transport > anion channel / anion:proton antiporter (CLC) (8); Solute transport > carrier-mediated transport > nucleoside transporter (ENT) (5); Solute transport > carrier-mediated transport > phosphate transporter (PHT2) (5); Solute transport > carrier-mediated transport > glycerate:glycolate transporter (PLGG1) (1); Solute transport > carrier-mediated transport > potassium/sodium cation transporter (HKT) (4); Solute transport > carrier-mediated transport > MFS superfamily (242); Solute transport > carrier-mediated transport > manganese/calcium cation transporter (BICAT) (6); Solute transport > carrier-mediated transport > fatty acid transporter (FAX) (2); Solute transport > carrier-mediated transport > MPC pyruvate carrier complex (2); Solute transport > carrier-mediated transport > plastidial nitrite transporter (NITR2) (1); Solute transport > carrier-mediated transport > plastidial iron permease (PIC1) (3); Solute transport > carrier-mediated transport > choline transporter (CHER/CTL1) (3); Solute transport > carrier-mediated transport > APC superfamily (158); Solute transport > carrier-mediated transport > MOP superfamily (61); Solute transport > carrier-mediated transport > BART superfamily (29); Solute transport > carrier-mediated transport > TOC superfamily (27); Solute transport > carrier-mediated transport > IT superfamily (21); Solute transport > carrier-mediated transport > CPA superfamily (38); Solute transport > carrier-mediated transport > CDF superfamily (34)
